# RNA biosynthesis > RNA polymerase II-dependent transcription > transcription co-activation > MEDIATOR complex > tail module > component MED5/MED24/MED33

Organism: Capsicum annuum
Source: MapMan bin assignment (PLAZA 5.0)

Genes assigned to this bin (3):
- CAN.G1006.16
- CAN.G1170.2
- CAN.G962.7

Identifier: 15.3.4.4.3.3
Parent bin: RNA biosynthesis > RNA polymerase II-dependent transcription > transcription co-activation > MEDIATOR complex > tail module
